A KEGG organism pathway
Organism: Apodemus sylvaticus (European woodmouse) (Eukaryotes > Animals > Mammals > Rodents)
Projected from a reference pathway through KEGG orthologs, so not all of it need apply to this organism.

Interactions and regulation (reference wiring, genes placed by orthology):
* Lama2/Lama1 binds Dag1.
* Dag1 binds Dag1.
* Sspn binds the complex of Sgcd + Sgcg/Sgcz + Sgcb + Sgca/Sgce.
* The complex of Sgcd + Sgcg/Sgcz + Sgcb + Sgca/Sgce binds Dag1.
* Dmd binds Dag1.
* Cav3 binds Nos1.
* Nos1 binds the complex of Snta1/Sntb1/Sntb2 + Dtna + Dmd.
* Calcium cation activates Ryr2.
* Cdh2 binds Cdh2.
* Ctnnb1 activates Tcf7 group (Tcf7, Tcf7l1, Tcf7l2, Lef1).
* Jup activates Tcf7 group.
* Dsc2 has lost its interaction with Dsc2.
* Dsg2 has lost its interaction with Dsg2.
* Dsc2 has lost its interaction with Dsg2.
* Gja1 binds Gja1.
* Dsg2 has lost its interaction with Dsc2.

Genes:
* Ctnnb1 (127688379): catenin beta 1 [K02105]
* Tcf7 (127695303): transcription factor 7 [K02620]
* Tcf7l1 (127678793): transcription factor 7-like 1 [K04490]
* Tcf7l2 (127685650): transcription factor 7-like 2 [K04491]
* Lef1 (127682687): lymphoid enhancer-binding factor 1 [K04492]
* Cacna1c (127679108): voltage-dependent calcium channel L type alpha-1C [K04850]
* Cacna1d (127690805): voltage-dependent calcium channel L type alpha-1D [K04851]
* Cacna1f (127675539): voltage-dependent calcium channel L type alpha-1F [K04853]
* Cacna1s (127697637): voltage-dependent calcium channel L type alpha-1S [K04857]
* Cacna2d1 (127678288): voltage-dependent calcium channel alpha-2/delta-1 [K04858]
* Cacna2d2 (127688579): voltage-dependent calcium channel alpha-2/delta-2 [K04859]
* Cacna2d3 (127691028): voltage-dependent calcium channel alpha-2/delta-3 [K04860]
* Cacna2d4 (127679111): voltage-dependent calcium channel alpha-2/delta-4 [K04861]
* Cacnb1 (127694220): voltage-dependent calcium channel beta-1 [K04862]
* Cacnb2 (127664590): voltage-dependent calcium channel beta-2 [K04863]
* Cacng1 (127695217): voltage-dependent calcium channel gamma-1 [K04866]
* Cacng2 (127667811): voltage-dependent calcium channel gamma-2 [K04867]
* Cacng3 (127679178): voltage-dependent calcium channel gamma-3 [K04868]
* Cacng4 (127694235): voltage-dependent calcium channel gamma-4 [K04869]
* Cacng5 (127694326): voltage-dependent calcium channel gamma-5 [K04870]
* Cacng6 (127683316): voltage-dependent calcium channel gamma-6 [K04871]
* Cacng7 (127683333): voltage-dependent calcium channel gamma-7 [K04872]
* Cacng8 (127683326): voltage-dependent calcium channel gamma-8 [K04873]
* Ryr2 (127664618): ryanodine receptor 2 [K04962]
* Lama2 (127673590): laminin, alpha 1/2 [K05637]
* Lama1 (127692898): laminin, alpha 1/2 [K05637]
* Ctnna1 (127663689): catenin alpha [K05691]
* Ctnna3 (127670174): catenin alpha [K05691]
* Ctnna2 (127678797): catenin alpha [K05691]
* Actb (127672380): (RefSeq) actin, cytoplasmic 1 [K05692]
* Actg1 (127693448): (RefSeq) actin, cytoplasmic 2 [K05692]
* Itgb1 (127672031): (RefSeq) integrin beta-1 [K05719]
* Slc8a2 (127684085): solute carrier family 8 (sodium/calcium exchanger) [K05849]
* Slc8a3 (127687174): solute carrier family 8 (sodium/calcium exchanger) [K05849]
* Slc8a1 (127687647): solute carrier family 8 (sodium/calcium exchanger) [K05849]
* Atp2a2 (127673349): P-type Ca2+ transporter type 2A [K05853; EC 7.2.2.10]
* Atp2a3 (127695463): P-type Ca2+ transporter type 2A [K05853; EC 7.2.2.10]
* Atp2a1 (127696617): P-type Ca2+ transporter type 2A [K05853; EC 7.2.2.10]
* Dag1 (127688545): dystroglycan 1 [K06265]
* Itga2b (127694710): (RefSeq) integrin alpha-IIb isoform X1 [K06476]
* Itga1 (127667024): (RefSeq) integrin alpha-1 [K06480]
* Itga2 (127666819): (RefSeq) integrin alpha-2 [K06481]
* Itga3 (127694058): (RefSeq) integrin alpha-3 [K06482]
* Itga4 (127685514): (RefSeq) integrin alpha-4 [K06483]
* Itga5 (127667695): (RefSeq) integrin alpha-5 [K06484]
* Itga6 (127685455): (RefSeq) integrin alpha-6 isoform X1 [K06485]
* Itgav (127685526): (RefSeq) integrin alpha-V isoform X1 [K06487]
* Itgb3 (127695333): (RefSeq) integrin beta-3 [K06493]
* Itgb4 (127693804): (RefSeq) integrin beta-4 isoform X1 [K06525]
* Itga7 (127671196): (RefSeq) integrin alpha-7 isoform X1 [K06583]
* Itga8 (127664759): integrin alpha 8 [K06584]
* Itga9 (127688419): integrin alpha 9 [K06585]
* Itga10 (127682188): integrin alpha 10 [K06586]
* Itga11 (127688939): integrin alpha 11 [K06587]
* Itgb5 (127665616): integrin beta 5 [K06588]
* Itgb6 (127684175): (RefSeq) integrin beta-6 [K06589]
* Itgb7 (127667988): (RefSeq) integrin beta-7 [K06590]
* Itgb8 (127686786): (RefSeq) integrin beta-8 [K06591]
* Cdh2 (127663965): (RefSeq) cadherin-2 [K06736]
* Gja1 (127669682): gap junction alpha-1 protein [K07372]
* Dsg2 (127663931): desmoglein 2 [K07597]
* Dsc2 (127664011): (RefSeq) desmocollin-2 [K07601]
* Des (127692618): desmin [K07610]
* Jup (127693846): (RefSeq) junction plakoglobin [K10056]
* Dmd (127674451): dystrophin [K10366]
* Dsp (127664927): (RefSeq) desmoplakin isoform X1 [K10381]
* Sgcd (127694815): delta-sarcoglycan [K12563]
* Sgcg (127691444): gamma-sarcoglycan [K12564]
* Sgca (127693893): alpha-sarcoglycan [K12565]
* Sgcb (127696355): beta-sarcoglycan [K12566]
* Emd (127674324): emerin [K12569]
* Lmna (127683141): lamin A/C [K12641]
* Pkp2 (127666134): plakophilin 2 [K12642]
* Cav3 (127677580): caveolin 3 [K12959]
* Nos1 (127673026): nitric-oxide synthase, brain [K13240; EC 1.14.13.39]
* Actn2 (127665081): (RefSeq) alpha-actinin-2 [K21073]
* Actn3 (127692648): (RefSeq) alpha-actinin-3 [K21073]
* Sspn (127679407): sarcospan [K22194]
* Snta1 (127686105): alpha-syntrophin [K24063]
* Sntb1 (127667642): beta-syntrophin [K24064]
* Sntb2 (127671733): beta-syntrophin [K24064]
* Dtna (127663938): dystrobrevin alpha [K26998]
* Sgce (127678339): epsilon-sarcoglycan [K27061]
* Sgcz (127668599): zeta-sarcoglycan [K27062]

This pathway is Arrhythmogenic right ventricular cardiomyopathy - Apodemus sylvaticus (European woodmouse).
KEGG pathway asyl05412
Class: Human Diseases > Cardiovascular disease
